MapMan bin: Photosynthesis > photophosphorylation > chlororespiration > NADH dehydrogenase-like (NDH) complex > electron donor-binding subcomplex E > component NdhU
Species: Dioscorea dumetorum
Database: MapMan bin assignment (PLAZA 5.0)
Identifier: 1.1.8.1.5.3
Parent bin: Photosynthesis > photophosphorylation > chlororespiration > NADH dehydrogenase-like (NDH) complex > electron donor-binding subcomplex E

Genes assigned to this bin (1):
- DDU440G0152
